Ubiquinone and other terpenoid-quinone biosynthesis in Candida tropicalis (strain ATCC MYA-3404 / T1)
Subsystem of Path2Models BMID000000141934, a genome-scale metabolic model of Candida tropicalis (strain ATCC MYA-3404 / T1). It holds 16 reactions and 12 genes.
The model assigns no subsystems; reactions are grouped by the KEGG pathway of their KEGG reaction, so a group may be only a fragment of its pathway. Arrows are two-way because the pipeline did not curate directions.

1. S-adenosyl-L-methionine:3-Polyprenyl-4,5-dihydroxylate 5-O-methyltransferase, EC 2.1.1.114
   S-adenosyl-L-homocysteine + 3-Polyprenyl-4-hydroxy-5-methoxybenzoate ⇌ S-adenosyl-L-methionine + 3-Polyprenyl-4,5-dihydroxybenzoate  (intracellular)
   Genes: COQ3

2. S-adenosyl-L-methionine:3-hexaprenyl-4,5-dihydroxylate O-methyltransferase, EC 2.1.1.114
   H(+) + S-adenosyl-L-homocysteine + 3-all-trans-hexaprenyl-4-hydroxy-5-methoxybenzoate ⇌ S-adenosyl-L-methionine + 3-all-trans-hexaprenyl-4,5-dihydroxybenzoate  (intracellular)
   Genes: COQ3

3. R08774, EC 2.1.1.201
   S-adenosyl-L-homocysteine + 2-Polyprenyl-3-methyl-6-methoxy-1,4-benzoquinone ⇌ S-adenosyl-L-methionine + 2-Polyprenyl-6-methoxy-1,4-benzoquinone  (intracellular)
   Genes: COQ5

4. R08773, EC 1.14.13.-
   H2O + 2-Polyprenyl-6-methoxy-1,4-benzoquinone ⇌ dioxygen + 2-Polyprenyl-6-methoxyphenol  (intracellular)
   Genes: COQ6

5. 4-Hydroxyphenylpyruvate:oxygen oxidoreductase (hydroxylating,decarboxylating), EC 1.13.11.27
   CO(2) + homogentisate ⇌ 3-(4-hydroxyphenyl)pyruvate + dioxygen  (intracellular)
   Genes: CTRG_01779

6. L-tyrosine:2-oxoglutarate aminotransferase, EC 2.6.1.1, 2.6.1.5, 2.6.1.57, 2.6.1.9
   2-oxoglutarate + L-tyrosine zwitterion ⇌ 3-(4-hydroxyphenyl)pyruvate + L-glutamate  (intracellular)
   Genes: ARO8 or AAT22 or AAT1 or AAT21 or HIS5 or ARO9

7. R04982, EC 1.14.13.-
   H2O + 2-hexaprenyl-6-methoxy-1,4-benzoquinone ⇌ dioxygen + 2-hexaprenyl-6-methoxyphenol  (intracellular)
   Genes: COQ6

8. R08775, EC 1.14.13.-
   H2O + NADP(+) + 2-Polyprenyl-3-methyl-5-hydroxy-6-methoxy-1,4-benzoquinone ⇌ H(+) + dioxygen + NADPH + 2-Polyprenyl-3-methyl-6-methoxy-1,4-benzoquinone  (intracellular)
   Genes: CTRG_05382

9. R04984, EC 1.14.13.-
   H(+) + H2O + NADP(+) + 2-Hexaprenyl-3-methyl-5-hydroxy-6-methoxy-1,4-benzoquinone ⇌ H(+) + dioxygen + NADPH + 2-Hexaprenyl-3-methyl-6-methoxy-1,4-benzoquinone  (intracellular)
   Genes: CTRG_05382

10. R04983, EC 2.1.1.201
   H(+) + S-adenosyl-L-homocysteine + 2-Hexaprenyl-3-methyl-6-methoxy-1,4-benzoquinone ⇌ S-adenosyl-L-methionine + 2-hexaprenyl-6-methoxy-1,4-benzoquinone  (intracellular)
   Genes: COQ5

11. R08781, EC 2.1.1.114, 2.1.1.64
   S-adenosyl-L-homocysteine + Ubiquinone ⇌ S-adenosyl-L-methionine + 2-Polyprenyl-3-methyl-5-hydroxy-6-methoxy-1,4-benzoquinone  (intracellular)
   Genes: COQ3

12. S-adenosyl-L-methionine:2-hexaprenyl-3-methyl-5-hydroxy-6-methoxy-1,4-benzoquinone 3-O-methyltransferase, EC 2.1.1.114
   Ubiquinone-6 + S-adenosyl-L-homocysteine ⇌ S-adenosyl-L-methionine + 2-Hexaprenyl-3-methyl-5-hydroxy-6-methoxy-1,4-benzoquinone  (intracellular)
   Genes: COQ3

13. S-adenosyl-L-methionine:2-nonaprenyl-3-methyl-5-hydroxy-6-methoxy-1,4-benzoquinone 3-O-methyltransferase, EC 2.1.1.64
   H(+) + S-adenosyl-L-homocysteine + Ubiquinone-9 ⇌ S-adenosyl-L-methionine + 3-demethylubiquinone-9  (intracellular)
   Genes: COQ3

14. Polyisopentenylpyrolinate:4-hydroxybenzoate nonaprenyltransferase, EC 2.5.1.-, 2.5.1.39
   H(+) + diphosphate(3-) + 4-Hydroxy-3-polyprenylbenzoate ⇌ 4-hydroxybenzoate + all-trans-Polyprenyl diphosphate  (intracellular)
   Genes: CTRG_05785

15. R05616, EC 2.5.1.-, 2.5.1.39
   all-trans-Hexaprenyl diphosphate + 4-hydroxybenzoate ⇌ diphosphate(3-) + 3-hexaprenyl-4-hydroxybenzoate  (intracellular)
   Genes: CTRG_05785

16. solanesyl-diphosphate:4-hydroxybenzoate nonaprenyltransferase, EC 2.5.1.39
   H(+) + diphosphate(3-) + nonaprenyl-4-hydroxybenzoate ⇌ 4-hydroxybenzoate + Solanesyl diphosphate  (intracellular)
   Genes: CTRG_05785